Organism: Cucumis sativus
Source: CucumberCyc enzyme list, placed on PMN pathways by enzyme name (computationally predicted pathway/genome database)

Reactions in order:
1. 2 ATP + L-glutamine + hydrogen carbonate + H2O => L-glutamate + carbamoyl phosphate + 2 ADP + phosphate + 2 H+ (EC 6.3.5.5)
   enzyme: carbamoyl phosphate synthetase, encoded by Cucsa.334290, Cucsa.076280
2. L-aspartate + carbamoyl phosphate => H+ + N-carbamoyl-L-aspartate + phosphate (EC 2.1.3.2)
   enzyme: aspartate carbamoyltransferase, encoded by Cucsa.042830
3. H+ + N-carbamoyl-L-aspartate => (S)-dihydroorotate + H2O (EC 3.5.2.3)
   enzyme: dihydroorotase, encoded by Cucsa.338690
4. an electron-transfer quinone + (S)-dihydroorotate [in] => an electron-transfer quinol + orotate [in] (EC 1.3.5.2; location: inner membrane (sensu Gram-negative Bacteria))
   enzyme: dihydroorotate dehydrogenase, encoded by Cucsa.163660, Cucsa.013920, Cucsa.013950
5. 5-phospho-α-D-ribose 1-diphosphate + orotate => orotidine 5'-phosphate + diphosphate (EC 2.4.2.10)
   enzyme: orotate phosphoribosyltransferase, encoded by Cucsa.317630
6. orotidine 5'-phosphate + H+ => UMP + CO2 (EC 4.1.1.23)
   enzyme: orotidine-5'-phosphate decarboxylase, encoded by Cucsa.317630

Genes (8): Cucsa.334290, Cucsa.076280, Cucsa.042830, Cucsa.338690, Cucsa.163660, Cucsa.013920, Cucsa.013950, Cucsa.317630

The pathway described above is: UMP biosynthesis I

Identifier: PWY-5686
Synonyms: uridine-5'-phosphate biosynthesis I; de novo biosynthesis of uridine-5'-phosphate I; de novo biosynthesis of uridine-5'-monophosphate I
Pathway class: UMP Biosynthesis
Part of: superpathway of pyrimidine deoxyribonucleotides de novo biosynthesis; superpathway of pyrimidine ribonucleotides de novo biosynthesis
Linked pathways: UMP -> UTP and CTP de novo biosynthesis; L-aspartate -> L-aspartate biosynthesis; L-glutamine -> L-glutamine biosynthesis I
Evidence in the reference record: experimental

Summary (from the reference record of this pathway):
General background: Besides purines (see superpathway of purine nucleotides de novo biosynthesis I) pyrimidines represent the other class of nucleotides found in all living organisms. Pyrimidines belong to the most important cellular components involved in growth, development and reproduction of plants as well as a large number of essential metabolic progressions such as interconversions from sugar to polysaccharides to glycoproteins and phospholipids [PMID 12369616] [PMID 14977572] [PMID 16024685] [PMID 16669783]. The de novo biosynthesis of pyrimidine nucleotide (this pathway) appears to be one of the most ancient biochemical pathways as it is evolutionary conserved in all species. Although the enzymatic steps in this pathway are conserved throughout all living beings some differences in the enzymes are perceptible between plants and other organisms. While in plants the first three steps are catalyzed by three different proteins such as in bacteria mammals proceed via one multifunctional protein, i.e. CAD (Carbamoylphosphate/synthase-Aspartate/transcarbamoylase-Dihydroorotase) [PMID 8619816]. But then, the last two steps of the pathway are carried out by a bi-functional enzyme in plants and mammals (UMP synthetase) [PMID 2876681] [PMID 9490773] whereas bacteria express two separate proteins for that purpose. Insofar, the plant pathway in terms of enzymes resembles a chimera between prokaryotes and other eukaryotic organisms. All the enzymatic steps but one takes place in the chloroplast [PMID 16664505]. The one exception is the reaction catalyzed by dihydroorotate dehydrogenase, forming orotate (OA) from dihydroorotate (DHO) that has been found to occur in the mitochondria. Therefore the de novo pyrimidine biosynthesis pathway is distributed between two different subcellular locations implying the involvement of transporters. These transporters have to organize the transport of DHO into and OR out of the mitochondria to provide the UMP synthase with the substrate for the final reaction that forms UMP. So far, none of those transporters have been identified yet but recent research concerning a large family of nucleoside transporters in Arabidopsis thaliana indicate that some of them may be functional complementary to transporters involved in yeast pyrimidine metabolism such as the yeast uracil permease [PMID 12810710]. About the pathway: The de novo pyrimidine nucleotide biosynthetic pathway comprises of six enzymatic steps converting carbamoyl phosphate (CP), aspartate and 5-phosphoribosyl-1-pyrophosphate (PRPP) to the first pyrimidin, i.e. uridine-5'-monophosphate (UMP). The first enzyme, carbamoylphosphate synthase (CPSase) forms carbamoyl-phosphate which is not only an intermediate of pyrimidine synthesis but also a precursor for arginine biosynthesis I (via L-ornithine). The CPAse in plants consists of two subunits which are encoded by different genes. The small subunit (CarA - At3g27740) of CPAse exhibits glutamine amidotransferase activity (EC 6.3.5.5) whereas the large subunit (CarB - At1g29900) catalyzes the CPAse reaction (see ammonium + CO2 + 2 ATP + H2O → carbamoyl-phosphate + 2 ADP + phosphate + 3 H+) and is discussed as having regulatory properties. However, the enzyme has not yet been isolated and functionally characterized in Arabidosis. The next step catalyzed by aspartate transcarbamoylase (ATCase) condensates CP with aspartate and forms carbamoylaspartate (CA) [PMID 8041358] which is cyclizised in the following reaction top form the pyrimidine ring in dihydroorotate. The cDNA of Arabidopsis thaliana encoding for the corresponding enzyme, i.e. dihydroorotase has been isolated but remains to be characterized. The dihydroorotic dehydrogenase, the enzyme oxidizing dihydroorotate to yield orotate has been identified in Arabidopsis by functional complementation of auxotrophic yeast mutants [PMID 1303803] and its purified form shown to be structurally and biochemically different from the corresponding animal enzyme [PMID 12372626]. The final two steps, the condensation of orotate with PRPP forming orotidine 5'-monophosphate (OMP) followed by the decarboylation or OMP to finally form UMP is carried out by the bi-functional UMP synthase. The gene encoding this enzyme merges orotate phosphoribosyltransferase activity (5'-domain) and orotidylate decarboxylase acitivity (3'-domain) which has been shown by functional complementation in yeast mutants deficient in either one of those activities [PMID 8041358]. This step is considered as the rate-limiting step of the overall de novo biosynthesis of pyrimidine nucleotides [PMID 9490773].
